# Lipopolysaccharide biosynthesis - Aliarcobacter cibarius
KEGG pathway acib00540
Organism: Aliarcobacter cibarius (Prokaryotes > Bacteria > Campylobacterota > Aliarcobacter)
Genes are placed on KEGG's reference pathway by orthology. The organism may not use every step.
Class: Metabolism > Glycan biosynthesis and metabolism

KDO2-lipid A biosynthesis, Raetz pathway, LpxL-LpxM type (module M00060, partly present)
1. UDP-N-acetyl-alpha-D-glucosamine => UDP-3-O-(3-hydroxytetradecanoyl)-N-acetylglucosamine. (3R)-3-Hydroxytetradecanoyl-[acyl-carrier protein] + UDP-N-acetyl-alpha-D-glucosamine <=> Acyl-carrier protein + UDP-3-O-(3-hydroxytetradecanoyl)-N-acetylglucosamine (R04567, EC 2.3.1.129). Catalysed by UDP-N-acetylglucosamine acyltransferase: lpxA (ACBT_0376).
2. UDP-3-O-(3-hydroxytetradecanoyl)-N-acetylglucosamine => UDP-3-O-(3-hydroxytetradecanoyl)-D-glucosamine. UDP-3-O-(3-hydroxytetradecanoyl)-N-acetylglucosamine + H2O <=> UDP-3-O-(3-hydroxytetradecanoyl)-D-glucosamine + Acetate (R04587, EC 3.5.1.108). Catalysed by UDP-3-O-[3-hydroxymyristoyl] N-acetylglucosamine deacetylase: lpxC (ACBT_1983).
3. UDP-3-O-(3-hydroxytetradecanoyl)-D-glucosamine => UDP-2,3-bis(3-hydroxytetradecanoyl)glucosamine. UDP-3-O-(3-hydroxytetradecanoyl)-D-glucosamine + (3R)-3-Hydroxytetradecanoyl-[acyl-carrier protein] <=> UDP-2,3-bis(3-hydroxytetradecanoyl)glucosamine + Acyl-carrier protein (R04550, EC 2.3.1.191). Catalysed by UDP-3-O-[3-hydroxymyristoyl] glucosamine N-acyltransferase: lpxD (ACBT_1203).
4. UDP-2,3-bis(3-hydroxytetradecanoyl)glucosamine => Lipid X. UDP-2,3-bis(3-hydroxytetradecanoyl)glucosamine + H2O <=> UMP + Lipid X (R04549, EC 3.6.1.54). Catalysed by UDP-2,3-diacylglucosamine hydrolase: lpxH (ACBT_1687).
5. UDP-2,3-bis(3-hydroxytetradecanoyl)glucosamine + Lipid X => Lipid A disaccharide. UDP-2,3-bis(3-hydroxytetradecanoyl)glucosamine + Lipid X <=> UDP + Lipid A disaccharide (R04606, EC 2.4.1.182). Catalysed by lipid-A-disaccharide synthase: lpxB (ACBT_0374).
6. Lipid A disaccharide => 2,3,2'3'-Tetrakis(3-hydroxytetradecanoyl)-D-glucosaminyl-1,6-beta-D-glucosamine 1,4'-bisphosphate. ATP + Lipid A disaccharide <=> ADP + 2,3,2'3'-Tetrakis(3-hydroxytetradecanoyl)-D-glucosaminyl-1,6-beta-D-glucosamine 1,4'-bisphosphate (R04657, EC 2.7.1.130). Catalysed by tetraacyldisaccharide 4'-kinase: lpxK (ACBT_1359).
7. 2,3,2'3'-Tetrakis(3-hydroxytetradecanoyl)-D-glucosaminyl-1,6-beta-D-glucosamine 1,4'-bisphosphate => 3-Deoxy-D-manno-octulosonyl-lipid IV(A). 2,3,2'3'-Tetrakis(3-hydroxytetradecanoyl)-D-glucosaminyl-1,6-beta-D-glucosamine 1,4'-bisphosphate + CMP-3-deoxy-D-manno-octulosonate <=> 3-Deoxy-D-manno-octulosonyl-lipid IV(A) + CMP (R04658, EC 2.4.99.12). Catalysed by 3-deoxy-D-manno-octulosonic-acid transferase: kdtA (ACBT_0613).
8. 3-Deoxy-D-manno-octulosonyl-lipid IV(A) => KDO2-lipid IVA. 3-Deoxy-D-manno-octulosonyl-lipid IV(A) + CMP-3-deoxy-D-manno-octulosonate <=> KDO2-lipid IVA + CMP (R05074, EC 2.4.99.13). Catalysed by 3-deoxy-D-manno-octulosonic-acid transferase: kdtA.
9. KDO2-lipid IVA => Lauroyl-KDO2-lipid IV(A). Dodecanoyl-[acyl-carrier protein] + KDO2-lipid IVA <=> Lauroyl-KDO2-lipid IV(A) + Acyl-carrier protein (R05146, EC 2.3.1.241). Catalysed by Kdo2-lipid IVA lauroyltransferase/acyltransferase: ACBT_0706.
10. Lauroyl-KDO2-lipid IV(A) => KDO2-lipid A. Reaction R05075. No gene is listed for this step.

Further reactions
* 1-Dephospho-KDO2-lipid A => 1-PEtN-KDO2-lipid A. Phosphatidylethanolamine + 1-Dephospho-KDO2-lipid A <=> Diacylglycerol + 1-PEtN-KDO2-lipid A (R12202, EC 2.7.8.43). Catalysed by lipid A ethanolaminephosphotransferase: ACBT_2309.
* KDO2-lipid A => KDO2-lipid A 1-(2-aminoethyl diphosphate). Phosphatidylethanolamine + KDO2-lipid A <=> Diacylglycerol + KDO2-lipid A 1-(2-aminoethyl diphosphate) (R11555, EC 2.7.8.43). Catalysed by lipid A ethanolaminephosphotransferase: ACBT_2309.
* KDO2-lipid A 1-(2-aminoethyl diphosphate) => KDO2-lipid A 1,4'-bis(2-aminoethyl diphosphate). Phosphatidylethanolamine + KDO2-lipid A 1-(2-aminoethyl diphosphate) <=> Diacylglycerol + KDO2-lipid A 1,4'-bis(2-aminoethyl diphosphate) (R11557, EC 2.7.8.43). Catalysed by lipid A ethanolaminephosphotransferase: ACBT_2309.
* D-Arabinose 5-phosphate => 3-Deoxy-D-manno-octulosonate 8-phosphate. 3-Deoxy-D-manno-octulosonate 8-phosphate + Orthophosphate <=> Phosphoenolpyruvate + D-Arabinose 5-phosphate + H2O (R03254, EC 2.5.1.55). Catalysed by 2-dehydro-3-deoxyphosphooctonate aldolase (KDO 8-P synthase): kdsA (ACBT_0686).
* 3-Deoxy-D-manno-octulosonate 8-phosphate => 3-Deoxy-D-manno-octulosonate. 3-Deoxy-D-manno-octulosonate 8-phosphate + H2O <=> 3-Deoxy-D-manno-octulosonate + Orthophosphate (R03350, EC 3.1.3.45). Catalysed by 3-deoxy-D-manno-octulosonate 8-phosphate phosphatase (KDO 8-P phosphatase): kdsC (ACBT_1514).
* 3-Deoxy-D-manno-octulosonate => CMP-3-deoxy-D-manno-octulosonate. CTP + 3-Deoxy-D-manno-octulosonate <=> Diphosphate + CMP-3-deoxy-D-manno-octulosonate (R03351, EC 2.7.7.38). Catalysed by 3-deoxy-manno-octulosonate cytidylyltransferase (CMP-KDO synthetase): kdsB (ACBT_1379).
* Sedoheptulose 7-phosphate <=> D-glycero-beta-D-manno-Heptose 7-phosphate (R05645, EC 5.3.1.28). Catalysed by D-sedoheptulose 7-phosphate isomerase: gmhA (ACBT_0731).
* D-glycero-beta-D-manno-Heptose 7-phosphate => D-glycero-beta-D-manno-Heptose 1,7-bisphosphate. ATP + D-glycero-beta-D-manno-Heptose 7-phosphate <=> ADP + D-glycero-beta-D-manno-Heptose 1,7-bisphosphate (R05646, EC 2.7.1.167). Catalysed by D-beta-D-heptose 7-phosphate kinase / D-beta-D-heptose 1-phosphate adenosyltransferase: waaE (ACBT_0732).
* D-glycero-beta-D-manno-Heptose 1,7-bisphosphate => D-glycero-beta-D-manno-Heptose 1-phosphate. D-glycero-beta-D-manno-Heptose 1,7-bisphosphate + H2O <=> D-glycero-beta-D-manno-Heptose 1-phosphate + Orthophosphate (R05647, EC 3.1.3.82). Catalysed by D-glycero-D-manno-heptose 1,7-bisphosphate phosphatase: gmhB (ACBT_0734).
* D-glycero-beta-D-manno-Heptose 1-phosphate => ADP-D-glycero-beta-D-manno-heptose. ATP + D-glycero-beta-D-manno-Heptose 1-phosphate <=> Diphosphate + ADP-D-glycero-beta-D-manno-heptose (R05644, EC 2.7.7.70). Catalysed by D-beta-D-heptose 7-phosphate kinase / D-beta-D-heptose 1-phosphate adenosyltransferase: waaE.
* ADP-D-glycero-beta-D-manno-heptose <=> ADP-L-glycero-beta-D-manno-heptose (R05176, EC 5.1.3.20). Catalysed by ADP-L-glycero-D-manno-heptose 6-epimerase: waaD (ACBT_0733).
* Sedoheptulose 7-phosphate <=> D-glycero-alpha-D-manno-Heptose 7-phosphate (R09769, EC 5.3.1.28). Catalysed by D-sedoheptulose 7-phosphate isomerase: gmhA.
* D-glycero-alpha-D-manno-Heptose 1,7-bisphosphate => D-glycero-alpha-D-manno-Heptose 1-phosphate. D-glycero-alpha-D-manno-Heptose 1,7-bisphosphate + H2O <=> D-glycero-alpha-D-manno-Heptose 1-phosphate + Orthophosphate (R09771, EC 3.1.3.83). Catalysed by D-glycero-D-manno-heptose 1,7-bisphosphate phosphatase: gmhB.
* Octadecanoyl-[acyl-carrier protein] + H. pylori KDO2-lipid IVA <=> Stearoyl-KDO2-lipid IVA + Acyl-carrier protein (R12193, EC 2.3.1.-). Catalysed by Kdo2-lipid IVA lauroyltransferase/acyltransferase: ACBT_0706.
* D-Arabinose 5-phosphate <=> D-Ribulose 5-phosphate (R01530, EC 5.3.1.13). Catalysed by arabinose-5-phosphate isomerase: kpsF (ACBT_2274).
* 3-Deoxy-D-manno-octulosonyl-lipid IV(A) + CMP-3-deoxy-D-manno-octulosonate <=> Di[3-deoxy-D-manno-octulosonyl]-lipid IV(A) + CMP (R06285, EC 2.4.99.13). Catalysed by 3-deoxy-D-manno-octulosonic-acid transferase: kdtA.

Other genes on the map
* waaC (ACBT_0705): heptosyltransferase I [K02841; EC 2.4.99.23]
* waaF (ACBT_0729): heptosyltransferase II [K02843; EC 2.4.99.24]
* ACBT_1757: sulfatase [K19353; EC 2.7.8.-]
* ACBT_0716: O-antigen ligase family protein [K02847; EC 2.4.99.26]
